Organism: Physcomitrium patens. PlantSEED functional roles with their genes and reactions; genes were assigned by protein similarity to curated Arabidopsis enzymes.

2-C-methyl-D-erythritol 4-phosphate cytidylyltransferase (EC 2.7.7.60)
  genes: Phpat.009G002200.1, Phpat.015G004100.1
  CTP + H+ + 2-C-methyl-D-erythritol4-phosphate <=> PPi + 4--cytidine5-diphospho-2-C-methyl-D-erythritol
4-diphosphocytidyl-2-C-methyl-D-erythritol kinase (EC 2.7.1.148)
  genes: Phpat.026G002800.1
  ATP + 4--cytidine5-diphospho-2-C-methyl-D-erythritol <=> ADP + H+ + 2-phospho-4--cytidine5-diphospho-2-C-methyl-D-erythritol
1-deoxy-D-xylulose 5-phosphate synthase (EC 2.2.1.7)
  genes: Phpat.002G111800.1, Phpat.001G045800.1, Phpat.007G040400.1, Phpat.011G052800.1
  Pyruvate + H+ + Glyceraldehyde3-phosphate <=> CO2 + 1-deoxy-D-xylulose5-phosphate
1-deoxy-D-xylulose 5-phosphate reductoisomerase (EC 1.1.1.267)
  genes: Phpat.017G038300.1, Phpat.002G047100.1, Phpat.024G030300.1, Phpat.008G041000.1
  NADP + 2-C-methyl-D-erythritol4-phosphate <=> NADPH + H+ + 1-deoxy-D-xylulose5-phosphate
4-hydroxy-3-methylbut-2-enyl diphosphate reductase (EC 1.17.1.2)
  genes: Phpat.010G085200.1, Phpat.023G001000.1
  NADH + H+ + 1-Hydroxy-2-methyl-2-butenyl 4-diphosphate => H2O + NAD + Isopentenyldiphosphate
  NADH + H+ + 1-Hydroxy-2-methyl-2-butenyl 4-diphosphate => H2O + NAD + DMAPP
  NADPH + H+ + 1-Hydroxy-2-methyl-2-butenyl 4-diphosphate => H2O + NADP + DMAPP
  NADPH + H+ + 1-Hydroxy-2-methyl-2-butenyl 4-diphosphate => H2O + NADP + Isopentenyldiphosphate
Isopentenyl-diphosphate delta-isomerase (EC 5.3.3.2)
  genes: Phpat.001G135700.1
  Isopentenyldiphosphate <=> DMAPP
1-hydroxy-2-methyl-2-(E)-butenyl 4-diphosphate synthase (EC 1.17.7.1)
  genes: Phpat.022G054300.1, Phpat.019G055700.1, Phpat.021G066800.1
  H2O + 1-Hydroxy-2-methyl-2-butenyl 4-diphosphate + 2 Oxidized-ferredoxins <=> H+ + 2-C-methyl-D-erythritol2-4-cyclodiphosphate + 2 Reduced-ferredoxins
2-C-methyl-D-erythritol 2,4-cyclodiphosphate synthase (EC 4.6.1.12)
  genes: Phpat.003G074200.1
  CMP + 2-C-methyl-D-erythritol2-4-cyclodiphosphate => 2-phospho-4--cytidine5-diphospho-2-C-methyl-D-erythritol

PlantSEED subsystem: Isoprenoid biosynthesis, nonmevalonate branch.
Class: Cofactors
MetaCyc pathways covered: methylerythritol phosphate pathway I